Clusters of the STRING functional association network
Organism: Ralstonia insidiosa
Each line gives the genes, then the name.

ACS15_0029, ACS15_0140, ACS15_0632, ACS15_4735, ACS15_5363 -> This entry represents the C-terminal ligand binding domain of many members of the GntR family. This domain probably binds to a range of effector molecules that regulate the transcription of genes through the action of the N-terminal DNA-binding ...
ACS15_1170, ACS15_1171, ACS15_1445, ACS15_2242, ACS15_3439, ACS15_3602, ACS15_4277, ACS15_4798, ACS15_5148, ACS15_5250, ACS15_5374, ACS15_5532, ACS15_5765, ACS15_5769, ACS15_5771 -> Mixed, incl. The UbiC transcription regulator-associated (UTRA) domain is a conserved ligand-binding domain that has a similar fold to PUBMED:12757941. It is believed to modulate activity of bacterial transcription factors in response to binding small molecules., and AraC-like ligand binding domain
ACS15_1445, ACS15_2242, ACS15_3439, ACS15_4798, ACS15_5148, ACS15_5250, ACS15_5374, ACS15_5532 -> The UbiC transcription regulator-associated (UTRA) domain is a conserved ligand-binding domain that has a similar fold to PUBMED:12757941. It is believed to modulate activity of bacterial transcription factors in response to binding small molecules., and Periplasmic binding protein-like domain
def, ligA, smc, ACS15_1960, scpB, ACS15_2629 -> Sister chromatid cohesion, and Chromosome partition
ACS15_0435, ACS15_0629, ACS15_1394, ACS15_1396, ACS15_1397, ACS15_1398, ACS15_1399, ACS15_1400, ACS15_1401, ACS15_1402, ACS15_1403, ACS15_1404, ACS15_2312, ACS15_2313, gudD, ACS15_2595, ACS15_4203, ACS15_4451, ACS15_4452, garD, ACS15_4454, ACS15_4455, ACS15_4456, kdgD, ACS15_4458, ACS15_4601, ACS15_4602, exuT, ACS15_4604, ACS15_4605, ACS15_4606, ACS15_4614, ACS15_4620, ACS15_4734, ACS15_5340, ACS15_5564, ACS15_5727, ACS15_5729, ACS15_5730, ACS15_5731, ACS15_5732, ACS15_5733, ACS15_5807 -> Mixed, incl. Ascorbate and aldarate metabolism, and Major Facilitator Superfamily
ACS15_0435, ACS15_1399, ACS15_2312, ACS15_2313, gudD, ACS15_4203, ACS15_4451, ACS15_4452, garD, ACS15_4454, ACS15_4455, ACS15_4456, kdgD, ACS15_4458, ACS15_4605, ACS15_4606, ACS15_4614, ACS15_5727, ACS15_5729, ACS15_5730, ACS15_5731, ACS15_5732, ACS15_5733, ACS15_5807 -> Mixed, incl. Ascorbate and aldarate metabolism, and Sugar phosphate transporter
ACS15_0435, ACS15_1399, ACS15_2312, ACS15_2313, gudD, ACS15_4203, ACS15_4451, garD, ACS15_4454, ACS15_4455, ACS15_4456, kdgD, ACS15_4458, ACS15_4605, ACS15_4614, ACS15_5729, ACS15_5807 -> Ascorbate and aldarate metabolism, and Sugar phosphate transporter
gudD, garD, ACS15_4454, ACS15_4456, kdgD, ACS15_4614 -> D-Glucarate dehydratase-like, and SAF domain
ACS15_0435, ACS15_1399, ACS15_4203, ACS15_4451, ACS15_4605, ACS15_5729, ACS15_5807 -> Gluconolactonase activity, and Shikimate kinase
ACS15_4452, ACS15_4606, ACS15_5727, ACS15_5730, ACS15_5731, ACS15_5732, ACS15_5733 -> Mixed, incl. Ascorbate and aldarate metabolism, and Aldolase/RraA
ACS15_0629, ACS15_1394, ACS15_1396, ACS15_1397, ACS15_1398, ACS15_1400, ACS15_1401, ACS15_1402, ACS15_1403, ACS15_1404, ACS15_2595, ACS15_4620, ACS15_4734, ACS15_5340, ACS15_5564 -> Mixed, incl. Uncharacterised MFS-type transporter YbfB, and Molybdate ion transport
ACS15_1394, ACS15_1396, ACS15_1397, ACS15_1400, ACS15_1401 -> Mixed, incl. Lignin metabolic process, and Bacterial extracellular solute-binding protein
ACS15_0629, ACS15_1398, ACS15_4620, ACS15_4734, ACS15_5340, ACS15_5564 -> Uncharacterised MFS-type transporter YbfB, and Major Facilitator Superfamily
ACS15_0030, ACS15_0031, ACS15_0032, ACS15_0033, ACS15_0484, ACS15_0485, ACS15_0486, ACS15_0487, dadA, ACS15_0906, ACS15_0907, ACS15_0908, ACS15_0909, ACS15_0910, ACS15_0945, ACS15_2443, ACS15_2816, ACS15_2817, ACS15_2818, ACS15_3209, ACS15_3210, ACS15_3211, ACS15_3212, ACS15_3764, ACS15_3765, glnQ, ehuD, ACS15_3768, ACS15_3779, ACS15_3780, ACS15_3809, ACS15_3810, ACS15_3811, ACS15_3812, ACS15_3813, ACS15_4709, yecS, ACS15_4871, ACS15_4872, ACS15_4873, ACS15_4874, ACS15_5583, ACS15_5584, ACS15_5585, ACS15_5586, ACS15_5587, ACS15_5641, ACS15_5642, ACS15_5643 -> Mixed, incl. ABC transporter membrane protein permease protein ArtM/GltK/GlnP/TcyL/YhdX-like, and Bacterial periplasmic substrate-binding proteins
ACS15_0030, ACS15_0031, ACS15_0032, ACS15_0033, ACS15_0484, ACS15_0485, ACS15_0486, ACS15_0487, dadA, ACS15_0906, ACS15_0907, ACS15_0908, ACS15_0909, ACS15_0910, ACS15_2443, ACS15_2816, ACS15_2817, ACS15_2818, ACS15_3209, ACS15_3210, ACS15_3211, ACS15_3212, ACS15_3764, ACS15_3765, glnQ, ehuD, ACS15_3768, ACS15_3779, ACS15_3780, ACS15_3809, ACS15_3810, ACS15_3811, ACS15_3812, ACS15_3813, ACS15_4709, yecS, ACS15_4871, ACS15_4872, ACS15_4873, ACS15_4874, ACS15_5641, ACS15_5642, ACS15_5643 -> ABC transporter membrane protein permease protein ArtM/GltK/GlnP/TcyL/YhdX-like, and Bacterial periplasmic substrate-binding proteins
ACS15_0030, ACS15_0031, ACS15_0032, ACS15_0033, ACS15_0484, ACS15_0485, ACS15_0486, ACS15_0487, dadA, ACS15_0906, ACS15_0907, ACS15_0908, ACS15_0909, ACS15_0910, ACS15_2443, ACS15_2816, ACS15_2817, ACS15_2818, ACS15_3209, ACS15_3210, ACS15_3211, ACS15_3212, ACS15_3764, ACS15_3765, glnQ, ehuD, ACS15_3768, ACS15_3779, ACS15_3780, ACS15_4709, yecS, ACS15_4871, ACS15_4872, ACS15_4873, ACS15_4874, ACS15_5641, ACS15_5642, ACS15_5643 -> ABC transporter membrane protein permease protein ArtM/GltK/GlnP/TcyL/YhdX-like, and Bacterial periplasmic substrate-binding proteins
ACS15_0030, ACS15_0031, ACS15_0032, ACS15_0033, ACS15_0484, ACS15_0485, ACS15_0486, ACS15_0487, ACS15_0907, ACS15_0908, ACS15_0909, ACS15_0910, ACS15_2443, ACS15_2816, ACS15_2817, ACS15_2818, ACS15_3209, ACS15_3210, ACS15_3211, ACS15_3212, ehuD, ACS15_3779, ACS15_3780, ACS15_4709, yecS, ACS15_4871, ACS15_4872, ACS15_4873, ACS15_4874, ACS15_5641, ACS15_5642, ACS15_5643 -> ABC transporter membrane protein permease protein ArtM/GltK/GlnP/TcyL/YhdX-like, and Bacterial periplasmic substrate-binding proteins
ACS15_0030, ACS15_0031, ACS15_0032, ACS15_0033, ACS15_0484, ACS15_0485, ACS15_0486, ACS15_0487, ACS15_0907, ACS15_0908, ACS15_0909, ACS15_0910, ACS15_2443, ACS15_2816, ACS15_2817, ACS15_2818, ACS15_3212, ehuD, ACS15_4709, yecS, ACS15_4871, ACS15_4872, ACS15_4873, ACS15_4874, ACS15_5641, ACS15_5642, ACS15_5643 -> Amino acid ABC transporter, permease protein, 3-TM domain, and Bacterial periplasmic substrate-binding proteins
ACS15_0030, ACS15_0031, ACS15_0032, ACS15_0033, ACS15_0907, ACS15_0908, ACS15_0909, ACS15_0910, ACS15_2816, ACS15_2817, ACS15_2818, ACS15_3212, ehuD, ACS15_4709, yecS, ACS15_4871, ACS15_4872, ACS15_4873, ACS15_4874, ACS15_5641, ACS15_5642, ACS15_5643 -> Amino acid ABC transporter, permease protein, 3-TM domain, and Ionotropic glutamate receptor, C-terminal
ACS15_0907, ACS15_0908, ACS15_0909, ACS15_0910, ACS15_2816, ACS15_2817, ACS15_2818, ACS15_3212, ehuD, ACS15_4871, ACS15_4872, ACS15_4873, ACS15_4874, ACS15_5641, ACS15_5642, ACS15_5643 -> Amino acid ABC transporter, permease protein, 3-TM domain, and Ionotropic glutamate receptor, C-terminal
ACS15_2816, ACS15_2817, ACS15_2818, ACS15_5641, ACS15_5642, ACS15_5643 -> Ionotropic glutamate receptor, C-terminal, and Amino acid ABC transporter, permease protein, 3-TM domain
ACS15_0262, ACS15_0410, ACS15_0411, ACS15_0447, dacB, ACS15_0755, uppP, murI, ACS15_1229, ACS15_1230, ACS15_1544, ACS15_1802, ACS15_2196, ACS15_2223, ftsB, mltB, ACS15_2622, ribF, lspA, murB, mviN, uppP-2, mtgA, ACS15_3061, ACS15_3063, mpl, ACS15_3133, ftsZ, ftsA, ftsQ, ddl, murC, murG, ftsW, murD, mraY, murF, murE, ftsI, ftsL, rsmH, mraZ, murA, ACS15_3337, ACS15_3531, rlpA, ACS15_3615, mrdB, mrdA, mreD, mreC, ACS15_3835, ACS15_4747, ACS15_5691, ACS15_5692, cphA1 -> Mixed, incl. Regulation of cell shape, and Cell division site
ACS15_0262, ACS15_0447, dacB, ACS15_0755, uppP, murI, ACS15_1544, ACS15_1802, ACS15_2196, ACS15_2223, ftsB, ribF, lspA, murB, mviN, uppP-2, mtgA, ACS15_3061, ACS15_3063, mpl, ftsZ, ftsA, ftsQ, ddl, murC, murG, ftsW, murD, mraY, murF, murE, ftsI, ftsL, rsmH, mraZ, murA, ACS15_3337, ACS15_3531, ACS15_3615, mrdB, mrdA, mreD, mreC, ACS15_3835, ACS15_5691, ACS15_5692, cphA1 -> Regulation of cell shape, and Cell division site
ACS15_0907, ACS15_0908, ACS15_0909, ACS15_0910, ACS15_3212, ehuD -> Solute-binding protein family 3, conserved site, and Amino acid ABC transporter, permease protein, 3-TM domain
ACS15_0262, ACS15_0447, dacB, ACS15_0755, murI, ACS15_1544, ACS15_2196, ACS15_2223, ftsB, ribF, lspA, murB, mviN, mpl, ftsZ, ftsA, ftsQ, ddl, murC, murG, ftsW, murD, mraY, murF, murE, ftsI, ftsL, rsmH, mraZ, murA, ACS15_3337, ACS15_3615, mrdB, mrdA, mreD, mreC, ACS15_3835, ACS15_5691, ACS15_5692, cphA1 -> Regulation of cell shape, and Cell division site
ACS15_0484, ACS15_0485, ACS15_0486, ACS15_0487, ACS15_2443 -> Amino acid ABC transporter, permease protein, 3-TM domain, and ABC-type amino acid transport system, ATPase component, HisP-type
ACS15_0755, ACS15_2223, ftsB, ribF, lspA, murB, mviN, mpl, ftsZ, ftsA, ftsQ, ddl, murC, murG, ftsW, murD, mraY, murF, murE, ftsI, ftsL, rsmH, mraZ, murA, ACS15_3615, mrdB, mrdA, mreD, mreC, ACS15_3835, ACS15_5691, ACS15_5692, cphA1 -> Cell shape, and Cell division site
ACS15_3809, ACS15_3810, ACS15_3811, ACS15_3812, ACS15_3813 -> Mixed, incl. Fermentation, and adenosylmethionine-8-amino-7-oxononanoate transaminase activity
ACS15_0945, ACS15_5583, ACS15_5584, ACS15_5585, ACS15_5586, ACS15_5587 -> Mixed, incl. Membrane-associated sensor domain, and Serine/threonine dehydratase, pyridoxal-phosphate-binding site
ACS15_0755, ftsB, murB, mpl, ftsZ, ftsA, ftsQ, ddl, murC, murG, ftsW, murD, mraY, murF, murE, ftsI, ftsL, rsmH, mraZ, murA, mrdB, mrdA, mreD, mreC, ACS15_3835, ACS15_5691, ACS15_5692, cphA1 -> Cell shape, and Cell division site
ACS15_1159, ACS15_1239, ACS15_1240, ACS15_1241, ACS15_1242, ACS15_1243, ACS15_1244, ACS15_1245, ACS15_1246, ACS15_1247, ACS15_1248, ACS15_1249, ACS15_1250, ACS15_1251, ACS15_1252, ACS15_1801, ACS15_1970, ACS15_1971, ACS15_1972, ACS15_1973, ACS15_1974, ACS15_1975, ACS15_1976, ACS15_1978, ACS15_2197, ACS15_2198, ACS15_2199, ACS15_2200, ACS15_2201, ACS15_3168, ACS15_3169, ACS15_3170, ACS15_3171, ACS15_3172, ACS15_3448, ACS15_3853, ACS15_4117, ACS15_4118, ACS15_4119, ACS15_4120, ACS15_4121 -> Mixed, incl. Bacterial extracellular solute-binding proteins, family 5 Middle, and Oligopeptide/dipeptide ABC transporter, C-terminal
ACS15_1159, ACS15_1239, ACS15_1240, ACS15_1241, ACS15_1242, ACS15_1243, ACS15_1244, ACS15_1245, ACS15_1246, ACS15_1247, ACS15_1248, ACS15_1249, ACS15_1250, ACS15_1251, ACS15_1252, ACS15_1973, ACS15_1974, ACS15_1975, ACS15_1976, ACS15_2197, ACS15_2198, ACS15_2199, ACS15_2200, ACS15_2201, ACS15_3168, ACS15_3169, ACS15_3170, ACS15_3171, ACS15_3172, ACS15_3853 -> Mixed, incl. Bacterial extracellular solute-binding proteins, family 5 Middle, and Oligopeptide/dipeptide ABC transporter, C-terminal
ACS15_1159, ACS15_1241, ACS15_1242, ACS15_1243, ACS15_1244, ACS15_1245, ACS15_1246, ACS15_1973, ACS15_1974, ACS15_1975, ACS15_1976, ACS15_2197, ACS15_2198, ACS15_2199, ACS15_2200, ACS15_2201, ACS15_3168, ACS15_3169, ACS15_3170, ACS15_3171, ACS15_3172, ACS15_3853 -> Mixed, incl. Bacterial extracellular solute-binding proteins, family 5 Middle, and Oligopeptide/dipeptide ABC transporter, C-terminal
ACS15_1159, ACS15_1241, ACS15_1242, ACS15_1243, ACS15_1244, ACS15_1245, ACS15_1246, ACS15_1973, ACS15_1974, ACS15_1975, ACS15_1976, ACS15_3168, ACS15_3169, ACS15_3170, ACS15_3171, ACS15_3172 -> Oligopeptide/dipeptide ABC transporter, C-terminal, and Bacterial extracellular solute-binding proteins, family 5 Middle
ACS15_0755, ftsB, mpl, ftsZ, ftsA, ftsQ, ddl, murC, murG, ftsW, murD, mraY, murF, murE, ftsI, ftsL, rsmH, mraZ, ACS15_5691, ACS15_5692, cphA1 -> Cell shape, and Cell division site
ACS15_1241, ACS15_1242, ACS15_1243, ACS15_1244, ACS15_1245, ACS15_1246 -> Oligopeptide/dipeptide ABC transporter, C-terminal, and Bacterial extracellular solute-binding proteins, family 5 Middle
ftsB, ftsZ, ftsA, ftsQ, ddl, murC, murG, ftsW, murD, mraY, murF, murE, ftsI, ftsL, rsmH, mraZ -> Cell division site, and Vancomycin resistance
ACS15_3168, ACS15_3169, ACS15_3170, ACS15_3171, ACS15_3172 -> Oligopeptide/dipeptide transporter, C-terminal region, and ABC transporter type 1, GsiC-like, N-terminal domain
ftsZ, ftsA, ddl, murC, murG, ftsW, murD, mraY, murF, murE, ftsI -> Cell shape
ACS15_2197, ACS15_2198, ACS15_2199, ACS15_2200, ACS15_2201 -> Mixed, incl. Amide transmembrane transporter activity, and Oligopeptide transport permease C-like, N-terminal domain
